Protein neddylation in Myotis myotis

Class: Protein modification. Proteins placed by automatic annotation (unreviewed entries).

Other members. Genes: mMyoMyo1_013648 (A0A7J7SD79), mMyoMyo1_020051 (A0A7J7UEU2)
